7,8-dihydroneopterin triphosphate biosynthesis in Talaromyces marneffei ATCC 18224

Class: Cofactor biosynthesis. Proteins placed by automatic annotation (unreviewed entries).

Other members. Genes: PMAA_082310 (B6QFJ0)
